A KEGG organism pathway
Organism: Blastococcus montanus (Prokaryotes > Bacteria > Actinomycetota > Blastococcus)
Genes are placed on KEGG's reference pathway by orthology. The organism may not use every step.
Only part of this genome's gene assignments is listed here.

## Reactions
  Glycerone phosphate => D-Glyceraldehyde 3-phosphate. D-Glyceraldehyde 3-phosphate <=> Glycerone phosphate (R01015, EC 5.3.1.1). Catalysed by triosephosphate isomerase (TIM): tpiA (ABDB74_12760).
  1D-myo-Inositol 3-phosphate => 1-Phosphatidyl-1D-myo-inositol 3-phosphate. 1D-myo-Inositol 3-phosphate + CDP-diacylglycerol <=> 1-Phosphatidyl-1D-myo-inositol 3-phosphate + CMP (R13328, EC 2.7.8.-). Catalysed by phosphatidylinositol phosphate synthase: pgsA (ABDB74_08350).
  D-Glucose 6-phosphate <=> 1D-myo-Inositol 3-phosphate (R07324, EC 5.5.1.4). Catalysed by myo-inositol-1-phosphate synthase: ABDB74_20525.

Name of this pathway: Inositol phosphate metabolism - Blastococcus montanus
KEGG pathway bmon00562
Class: Metabolism > Carbohydrate metabolism
